Alanine and Aspartate Metabolism in Aequorivita sublithincola DSM 14238
Subsystem of EMBL GEMs Aequorivita sublithincola DSM 14238, a genome-scale metabolic model of Aequorivita sublithincola DSM 14238. It holds 6 reactions and 9 genes.
The model file names no subsystems; reactions are grouped by the subsystem or pathway that their identifiers have in BiGG, VMH, KEGG or MetaCyc, so a group may be only a fragment of its pathway.

- L-Alanine <-> D-Alanine in the cytosol. Alanine racemase (EC 5.1.1.1), encoded by WP_014781808.1.
- 2-Oxoglutarate + L-Alanine <-> L-Glutamate + Pyruvate in the cytosol. L-alanine transaminase (EC 2.6.1.2), encoded by WP_014781221.1.
- 2-Oxoglutarate + L-Aspartate <-> L-Glutamate + Oxaloacetate in the cytosol. Aspartate transaminase (EC 2.6.1.1), encoded by WP_014781221.1 or WP_014781289.1 or WP_014782138.1.
- L-Asparagine + H2O -> L-Aspartate + Ammonium in the periplasm. L-asparaginase (EC 3.5.1.38), encoded by WP_014782192.1.
- L-Asparagine + H2O -> L-Aspartate + Ammonium in the cytosol. L-asparaginase (EC 3.5.1.38), encoded by WP_014781721.1 or WP_014782192.1.
- L-Aspartate + ATP + L-Glutamine + H2O -> AMP + L-Asparagine + L-Glutamate + H+ + Diphosphate in the cytosol. Asparagine synthase (glutamine-hydrolysing) (EC 6.3.5.4), encoded by WP_014781957.1 or WP_014783300.1 or WP_014783606.1.